One subsystem of Tepidimonas_charontis (FreilichLab/Supplementary_methanogenesis), a genome-scale metabolic model of Tepidimonas charontis: 25 reactions and 26 genes.
The model file names no subsystems; reactions are grouped by the subsystem or pathway that their identifiers have in BiGG, VMH, KEGG or MetaCyc, so a group may be only a fragment of its pathway.

1. 4-aminobutanal:NAD+ 1-oxidoreductase, EC 1.2.1.-, 1.2.1.19, 1.2.1.3
   4-Aminobutanal + H2O + NAD -> GABA + 2 H+ + NADH  (cytosol_0)
   Genes: fig_6666666_941700_peg_1552 or fig_6666666_941700_peg_2416 or fig_6666666_941700_peg_1857

2. L Arginine 4 aminobutanoate amidinotransferase, EC 2.1.4.1
   GABA + L-Arginine <-> 4-Guanidinobutanoate + Ornithine  (cytosol_0)
   Genes: fig_6666666_941700_peg_214

3. N2-Acetyl-L-ornithine:L-glutamate N-acetyltransferase, EC 2.3.1.35
   N-Acetylornithine + L-Glutamate <-> Ornithine + N-Acetyl-L-glutamate  (cytosol_0)
   Genes: fig_6666666_941700_peg_1937

4. L ornithine carboxy lyase putrescine forming, EC 4.1.1.17
   H+ + Ornithine -> Putrescine + CO2  (cytosol_0)
   Genes: fig_6666666_941700_peg_2587 or fig_6666666_941700_peg_328

5. Carbamoyl-phosphate:L-ornithine carbamoyltransferase, EC 2.1.3.3
   Carbamoylphosphate + Ornithine -> 2 H+ + Phosphate + Citrulline  (cytosol_0)
   Genes: fig_6666666_941700_peg_807

6. rxn05126, EC 1.2.1.-
   gamma-glutamyl-gamma-butyraldehyde + H2O + NAD -> 2 H+ + gamma-Glutamyl-GABA + NADH  (cytosol_0)
   Genes: fig_6666666_941700_peg_2416

7. gamma-glutamyl-gamma aminobutyric acid dehydrogenase, EC 1.2.1.-
   gamma-glutamyl-gamma-butyraldehyde + H2O + NADP -> 2 H+ + NADPH + gamma-Glutamyl-GABA  (cytosol_0)
   Genes: fig_6666666_941700_peg_2416

8. L-Proline:NAD+ 5-oxidoreductase, EC 1.5.1.2
   L-Proline + NAD <-> H+ + 1-Pyrroline-5-carboxylate + NADH  (cytosol_0)
   Genes: fig_6666666_941700_peg_594

9. L-Proline:NADP+ 5-oxidoreductase, EC 1.5.1.2
   L-Proline + NADP <-> H+ + NADPH + 1-Pyrroline-5-carboxylate  (cytosol_0)
   Genes: fig_6666666_941700_peg_594

10. carbamoyl-phosphate:N2-acetyl-L-ornithine carbamoyltransferase, EC 2.1.3.9
   Carbamoylphosphate + N-Acetylornithine -> 2 H+ + Phosphate + N-Acetyl-L-citrulline  (cytosol_0)
   Genes: fig_6666666_941700_peg_2752 or fig_6666666_941700_peg_2703 or fig_6666666_941700_peg_2802 or fig_6666666_941700_peg_2704 or fig_6666666_941700_peg_1825

11. Creatinine iminohydrolase, EC 3.5.4.1, 3.5.4.21
   H+ + Creatinine + H2O <-> N-Methylhydantoin + NH3  (cytosol_0)
   Genes: fig_6666666_941700_peg_2159

12. 1-Pyrroline-4-hydroxy-2-carboxylate aminohydrolase (decyclizing), EC 3.5.4.22
   2,5-Dioxopentanoate + NH3 -> H+ + 1-Pyrroline-4-hydroxy-2-carboxylate + H2O  (cytosol_0)
   Genes: fig_6666666_941700_peg_1671

13. L-Arginine amidinohydrolase, EC 3.5.3.1
   H2O + L-Arginine -> Ornithine + Urea  (cytosol_0)
   Genes: fig_6666666_941700_peg_1900

14. N acetyl L glutamate 5 semialdehyde NADP plus 5 oxidoreductase phosphrylating, EC 1.2.1.38
   n-acetylglutamyl-phosphate + NADPH -> 2-Acetamido-5-oxopentanoate + Phosphate + NADP  (cytosol_0)
   Genes: fig_6666666_941700_peg_1694

15. Urea-1-carboxylate amidohydrolase, EC 3.5.1.54
   3 H+ + Allophanate + H2O -> 2 CO2 + 2 NH3  (cytosol_0)
   Genes: fig_6666666_941700_peg_2038 and fig_6666666_941700_peg_2039

16. L arginine carboxy lyase agmatine forming, EC 4.1.1.19
   H+ + L-Arginine -> CO2 + Agmatine  (cytosol_0)
   Genes: fig_6666666_941700_peg_2587

17. Agmatine amidinohydrolase, EC 3.5.3.11
   H2O + Agmatine -> Putrescine + Urea  (cytosol_0)
   Genes: fig_6666666_941700_peg_636

18. 4-Aminobutyraldehyde:NAD+ oxidoreductase, EC 1.2.1.3
   4-Aminobutanal + H2O + NADP -> GABA + 2 H+ + NADPH  (cytosol_0)
   Genes: fig_6666666_941700_peg_1552 or fig_6666666_941700_peg_1857

19. L-glutamate 5-semialdehyde dehydratase (spontaneous)
   L-Glutamate5-semialdehyde -> H+ + H2O + 1-Pyrroline-5-carboxylate  (cytosol_0)

20. L-Ornithine:2-oxo-acid aminotransferase, EC 2.6.1.13
   L-Glutamate5-semialdehyde + L-Glutamate -> Ornithine + 2-Oxoglutarate  (cytosol_0)

21. L-Proline,2-oxoglutarate:oxygen oxidoreductase (4-hydroxylating), EC 1.14.11.2, 1.14.11.57
   L-Proline + O2 + 2-Oxoglutarate -> CO2 + Succinate + trans-4-Hydroxy-L-proline  (cytosol_0)
   Genes: fig_6666666_941700_peg_2114

22. L-Glutamate 5-semialdehyde:NAD+ oxidoreductase, EC 1.2.1.88, 1.5.1.12
   H2O + NAD + L-Glutamate5-semialdehyde -> 2 H+ + L-Glutamate + NADH  (cytosol_0)
   Genes: fig_6666666_941700_peg_2459

23. Acetyl-CoA:L-glutamate N-acetyltransferase, EC 2.3.1.1
   Acetyl-CoA + L-Glutamate -> H+ + CoA + N-Acetyl-L-glutamate  (cytosol_0)
   Genes: fig_6666666_941700_peg_137 or fig_6666666_941700_peg_1937

24. ATP:L-glutamate 5-phosphotransferase, EC 2.7.2.11
   ATP + H+ + L-Glutamate <-> ADP + L-Glutamyl 5-phosphate  (cytosol_0)
   Genes: fig_6666666_941700_peg_1214

25. L glutamate 5 semialdehyde NADP plus 5 oxidoreductase phosphorylating, EC 1.2.1.41
   NADPH + L-Glutamyl 5-phosphate -> Phosphate + NADP + L-Glutamate5-semialdehyde  (cytosol_0)
   Genes: fig_6666666_941700_peg_875

Genes: fig_6666666_941700_peg_1552, fig_6666666_941700_peg_2416, fig_6666666_941700_peg_1857, fig_6666666_941700_peg_2114, fig_6666666_941700_peg_594, fig_6666666_941700_peg_2752, fig_6666666_941700_peg_2703, fig_6666666_941700_peg_2802, fig_6666666_941700_peg_2704, fig_6666666_941700_peg_1825, fig_6666666_941700_peg_2159, fig_6666666_941700_peg_2459, fig_6666666_941700_peg_636, fig_6666666_941700_peg_214, fig_6666666_941700_peg_1671, fig_6666666_941700_peg_875, fig_6666666_941700_peg_1900, fig_6666666_941700_peg_1694, fig_6666666_941700_peg_2038, fig_6666666_941700_peg_2039, fig_6666666_941700_peg_1937, fig_6666666_941700_peg_2587, fig_6666666_941700_peg_328, fig_6666666_941700_peg_807, fig_6666666_941700_peg_137, fig_6666666_941700_peg_1214

Subsystem: Arginine and proline metabolism